Organism: Tarenaya hassleriana
Source: MapMan bin assignment (PLAZA 5.0)

Genes assigned to this bin (2):
- THA.LOC104813681
- THA.LOC104812084

MapMan bin: Chromatin organisation > histone chaperone activities > HIRA histone chaperone complex > component UBN
Identifier: 12.2.3.2
Parent bin: Chromatin organisation > histone chaperone activities > HIRA histone chaperone complex
